Organism: Gossypium harknessii. Proteins placed by automatic annotation (unreviewed entries).

Member: prostaglandin-E synthase (EC 5.3.99.3). Genes: Gohar_008927 (A0A7J9GL75), Gohar_023770 (A0A7J9HDT6)
  prostaglandin H2 = prostaglandin E2 [RHEA:12893]
  prostaglandin H2 = (12S)-hydroxy-(5Z,8E,10E)-heptadecatrienoate + malonaldehyde [RHEA:48644]

Pathway: prostaglandin biosynthesis (lipid metabolism) in Gossypium harknessii.
